A KEGG organism pathway
Organism: Telopea speciosissima (New South Wales waratah) (Eukaryotes > Plants > Eudicots > Protea family)
Projected from a reference pathway through KEGG orthologs, so not all of it need apply to this organism.

[Genes]
  122663742: single-stranded DNA-binding protein, mitochondrial [K03111]
  122642046: DNA polymerase I A, chloroplastic/mitochondrial-like isoform X1 [K02335; EC 2.7.7.7]
  122645462: replication protein
  122654445: replication protein
  122655635: replication protein
  122654128: proliferating cell nuclear antigen [K04802]
  122655226: proliferating cell nuclear antigen-like [K04802]
  122666301: DNA replication ATP-dependent helicase/nuclease JHS1 isoform X1 [K10742; EC 5.6.2.3, 3.1.-.-]
  122661384: flap endonuclease 1 isoform X1 [K04799; EC 3.1.-.-]
  122655930: DNA ligase 1 [K10747; EC 6.5.1.1, 6.5.1.6, 6.5.1.7]
  122662431: DNA polymerase alpha catalytic subunit [K02320; EC 2.7.7.7]
  122670892: DNA polymerase alpha subunit [K02321]
  122643462: DNA primase small subunit-like [K02684; EC 2.7.7.102]
  122653925: DNA primase small subunit-like [K02684; EC 2.7.7.102]
  122663815: DNA primase small subunit-like [K02684; EC 2.7.7.102]
  122654545: probable DNA primase large subunit [K02685]
  122649017: DNA polymerase delta catalytic subunit [K02327; EC 2.7.7.7]
  122669708: DNA polymerase delta catalytic subunit-like [K02327; EC 2.7.7.7]
  122641335: DNA polymerase delta small subunit [K02328]
  122649952: uncharacterized protein LOC122649952 isoform X1 [K03504]
  122644629: DNA polymerase delta subunit 4 [K03505]
  122659731: DNA polymerase epsilon catalytic subunit A-like isoform X1 [K02324; EC 2.7.7.7]
  122647389: DNA polymerase epsilon subunit [K02325; EC 2.7.7.7]
  122649697: DNA polymerase epsilon subunit 3 [K02326; EC 2.7.7.7]
  122665722: DNA replication licensing factor MCM2-like [K02540; EC 5.6.2.3]
  122671502: DNA replication licensing factor MCM2 [K02540; EC 5.6.2.3]
  122652339: DNA replication licensing factor MCM3 [K02541; EC 5.6.2.3]
  122657928: DNA replication licensing factor MCM4 [K02212; EC 5.6.2.3]
  122650287: DNA replication licensing factor MCM5 [K02209; EC 5.6.2.3]
  122640886: DNA replication licensing factor MCM6 [K02542; EC 5.6.2.3]
  122657395: DNA replication licensing factor MCM7 [K02210; EC 5.6.2.3]
  122666884: replication protein [K10739]
  122660220: replication protein
  122661584: replication protein
  122652371: replication factor [K10754]

This pathway is DNA replication - Telopea speciosissima (New South Wales waratah).
KEGG pathway tss03030
Class: Genetic Information Processing > Replication and repair
